A KEGG organism pathway
Organism: Actinomyces viscosus (Prokaryotes > Bacteria > Actinomycetota > Actinomyces)
The steps and any description are KEGG's general ones. This genome's genes are matched to them by orthology.

Genes:
* wecA (NCTC10951_00125): Undecaprenyl-phosphate alpha-N-acetylglucosaminyl 1-phosphate transferase [K02851; EC 2.7.8.33, 2.7.8.35]
* mraY_1 (NCTC10951_00267): Phospho-N-acetylmuramoyl-pentapeptide-transferase [K02851; EC 2.7.8.33, 2.7.8.35]
* cysE (NCTC10951_01259): Serine acetyltransferase [K00640; EC 2.3.1.30]

The pathway described above: Exopolysaccharide biosynthesis - Actinomyces viscosus
KEGG pathway avc00543
Class: Metabolism > Glycan biosynthesis and metabolism
